A KEGG organism pathway
Organism: Coprothermobacter proteolyticus (Prokaryotes > Bacteria > Coprothermobacterota > Coprothermobacter)
The steps and any description are KEGG's general ones. This genome's genes are matched to them by orthology.

Reactions:
* UDP-glucose => UDP-glucuronate. UDP-glucose + H2O + 2 NAD+ <=> UDP-glucuronate + 2 NADH + 2 H+ (R00286, EC 1.1.1.22). Catalysed by UDPglucose 6-dehydrogenase: COPRO5265_0430.
* D-Glucose 1-phosphate => dTDP-glucose. dTTP + D-Glucose 1-phosphate <=> Diphosphate + dTDP-glucose (R02328, EC 2.7.7.24). Catalysed by glucose-1-phosphate thymidylyltransferase: COPRO5265_0454.
* UDP-N-acetyl-alpha-D-glucosamine <=> UDP-N-acetyl-D-mannosamine (R00420, EC 5.1.3.14). Catalysed by UDP-N-acetylglucosamine 2-epimerase (non-hydrolysing): COPRO5265_0718.
* N-Acetyl-alpha-D-glucosamine 1-phosphate => UDP-N-acetyl-alpha-D-glucosamine. UTP + N-Acetyl-alpha-D-glucosamine 1-phosphate <=> Diphosphate + UDP-N-acetyl-alpha-D-glucosamine (R00416, EC 2.7.7.23). Catalysed by bifunctional UDP-N-acetylglucosamine pyrophosphorylase / glucosamine-1-phosphate N-acetyltransferase: COPRO5265_0758.

Other genes on the map:
* COPRO5265_1333: UDP-glucose 4-epimerase [K01784; EC 5.1.3.2]
* COPRO5265_0437: UDP-galactopyranose mutase [K01854; EC 5.4.99.9]

The pathway described above: O-Antigen nucleotide sugar biosynthesis - Coprothermobacter proteolyticus
KEGG pathway cpo00541
Class: Metabolism > Glycan biosynthesis and metabolism
